A KEGG organism pathway
Organism: Bartonella kosoy (Prokaryotes > Bacteria > Alphaproteobacteria > Bartonella)
Genes are placed on KEGG's reference pathway by orthology. The organism may not use every step.

## Reactions
- D-Glucose 1-phosphate <=> D-Glucose 6-phosphate (R08639, EC 5.4.2.2). Catalysed by phosphoglucomutase: D1093_08995.
- 1D-myo-Inositol 3-phosphate => myo-Inositol. 1D-myo-Inositol 3-phosphate + H2O <=> myo-Inositol + Orthophosphate (R01187, EC 3.1.3.25). Catalysed by myo-inositol-1(or 4)-monophosphatase: D1093_00390, D1093_02645.

The pathway described above: Streptomycin biosynthesis - Bartonella kosoy
KEGG pathway bky00521
Class: Metabolism > Biosynthesis of other secondary metabolites

Streptomycin is an aminocyclitol-aminoglycoside antibiotic produced by Streptomyces griseus. Streptomycin consists of aminocyclitol (streptidine), 6-deoxyhexose (streptose), and N-methyl-L-glucosamine moieties, which are formed by independent biosynthetic pathways. All of the moieties are derived from D-glucose. The streptidine moiety is synthesized via myo-inositol, which is then oxidized at C-1 and transaminated to give scyllo-inosamine. After phosphorylation, the compound is transamidinated by arginine. The same procedure is repeated at the C-3 position. The streptose moiety is made from D-glucose via a dTDP-glucose pathway. The exact biosynthetic route for the N-methyl-L-glucosamine moiety is unknown, though the biosynthetic gene cluster have been proposed.
